Target: Slc12a1
Organism: Rattus norvegicus (translated from human by orthology)
Evidence: text mining, prediction, high-throughput screens or automatic expansion of pathway diagrams; not curated as such by hand
Identifier: P55016
Protein name: Solute carrier family 12 member 1

Text-mined or predicted regulation:
Phosphorylation at Thr96 by A6JY68 [REACH; PMID 20091762]
Phosphorylation at Ser126 by Avp [REACH, Sparser; PMID 20713729, 23123217]